TRNA-queuosine biosynthesis in Paracoccus lutimaris

Class: tRNA modification. Proteins placed by automatic annotation (unreviewed entries).

Member: tRNA-guanosine(34) preQ1 transglycosylase (EC 2.4.2.29). Genes: tgt (DFP89_101428, A0A368ZAC1)
  7-aminomethyl-7-carbaguanine + guanosine(34) in tRNA = 7-aminomethyl-7-carbaguanosine(34) in tRNA + guanine [RHEA:24104]
Member: S-adenosylmethionine:tRNA ribosyltransferase-isomerase (EC 2.4.99.17). Genes: queA (DFP89_105135, A0A368Z258)
  7-aminomethyl-7-carbaguanosine(34) in tRNA + S-adenosyl-L-methionine = epoxyqueuosine(34) in tRNA + adenine + L-methionine + 2 H(+) [RHEA:32155]
Member: epoxyqueuosine reductase (EC 1.17.99.6). Genes: queG (DFP89_11463, A0A368YQ66)
  epoxyqueuosine(34) in tRNA + AH2 = queuosine(34) in tRNA + A + H2O [RHEA:32159]
